# Exopolysaccharide biosynthesis - Brachybacterium halotolerans subsp. kimchii
KEGG pathway bhh00543
Organism: Brachybacterium halotolerans subsp. kimchii (Prokaryotes > Bacteria > Actinomycetota > Brachybacterium)
Projected from a reference pathway through KEGG orthologs, so not all of it need apply to this organism.
Class: Metabolism > Glycan biosynthesis and metabolism

Extracellular polysaccharides or exopolysaccharides (EPS) are diverse macromolecules synthesized by microorganisms and secreted into the surrounding environment. Major parts of biofilms for bacterial communities are formed by exopolysaccharides, such as colonic acid, alginate, Psl polysaccharide, poly-N-acetyl-glucosamine and vibrio polysaccharide. Other examples of EPSs include amylovoran and stewartan in plant-pathogenic bacteria, as well as industrially used xanthan.

## Genes
* Bra3105_00640: undecaprenyl/decaprenyl-phosphate alpha-N-acetylglucosaminyl 1-phosphate transferase [K02851; EC 2.7.8.33, 2.7.8.35]
* cysE (Bra3105_04250): serine O-acetyltransferase [K00640; EC 2.3.1.30]
